# Styrene degradation - Methylobacterium organophilum
KEGG pathway mog00643
Organism: Methylobacterium organophilum (Prokaryotes > Bacteria > Alphaproteobacteria > Methylobacterium)
Derived from the reference map by orthology, which does not show that the pathway is active here.
Class: Metabolism > Xenobiotics biodegradation and metabolism

## Reactions
4-Maleylacetoacetate <=> 4-Fumarylacetoacetate (R03181, EC 5.2.1.2). Catalysed by maleylacetoacetate isomerase: maiA (MMB17_01540).
Lactoyl-CoA => (S)-Lactate. Lactoyl-CoA + Acetate <=> (S)-Lactate + Acetyl-CoA (R05508, EC 2.8.3.1). Catalysed by propionate CoA-transferase: MMB17_23255.
Acrylamide => Acrylic acid. Acrylic acid + Ammonia <=> Acrylamide + H2O (R05551, EC 3.5.1.4). Catalysed by amidase: MMB17_02200, MMB17_17485.
3-Vinylcatechol => 2-Hydroxy-6-oxoocta-2,4,7-trienoate. 3-Vinylcatechol + Oxygen <=> 2-Hydroxy-6-oxoocta-2,4,7-trienoate (R05404, EC 1.13.11.2). Catalysed by catechol 2,3-dioxygenase: MMB17_03740.
2-Phenylacetamide => Phenylacetic acid. 2-Phenylacetamide + H2O <=> Phenylacetic acid + Ammonia (R02540, EC 3.5.1.4). Catalysed by amidase: MMB17_02200, MMB17_17485.
Phenylacetonitrile => Phenylacetic acid. Phenylacetonitrile + 2 H2O <=> Phenylacetic acid + Ammonia (R07855, EC 3.5.5.1). Catalysed by nitrilase: MMB17_19020.
